EMBL GEMs Dokdonella koreensis DS 123: Butanoate metabolism
Organism: Dokdonella koreensis DS 123
3 reactions and 2 genes.
The model file names no subsystems; reactions are grouped by the subsystem or pathway that their identifiers have in BiGG, VMH, KEGG or MetaCyc, so a group may be only a fragment of its pathway.

reaction | equation | compartment | EC | gene rule | PMID
ACTD: Acetoin dehydrogenase | Nicotinamide adenine dinucleotide + R Acetoin -> H+ + Nicotinamide adenine dinucleotide - reduced + Diacetyl | cytosol | 1.1.1.303 | WP_067643684.1 | -
ACTDa: Acetoin dehydrogenase | Nicotinamide adenine dinucleotide phosphate + R Acetoin -> H+ + Nicotinamide adenine dinucleotide phosphate - reduced + Diacetyl | cytosol | - | WP_067643684.1 | -
HCO3E: HCO3 equilibration reaction | CO2 + H2O <-> H+ + Bicarbonate | cytosol | 4.2.1.1 | WP_067645816.1 (can also be spontaneous) | -